Pathway: Arginine biosynthesis - Nitrospira japonica
KEGG pathway nja00220
Organism: Nitrospira japonica (Prokaryotes > Bacteria > Nitrospirota > Nitrospira)
The steps and any description are KEGG's general ones. This genome's genes are matched to them by orthology.
Class: Metabolism > Amino acid metabolism

Ornithine biosynthesis, glutamate => ornithine (module M00028, complete in this genome)
(1) L-Glutamate => N-Acetyl-L-glutamate. Acetyl-CoA + L-Glutamate <=> CoA + N-Acetyl-L-glutamate (R00259, EC 2.3.1.1). Catalysed by glutamate N-acetyltransferase / amino-acid N-acetyltransferase: argJ (NSJP_3589).
(2) N-Acetyl-L-glutamate => N-Acetyl-L-glutamate 5-phosphate. ATP + N-Acetyl-L-glutamate <=> ADP + N-Acetyl-L-glutamate 5-phosphate (R02649, EC 2.7.2.8). Catalysed by acetylglutamate kinase: argB (NSJP_1351).
(3) N-Acetyl-L-glutamate 5-phosphate => N-Acetyl-L-glutamate 5-semialdehyde. N-Acetyl-L-glutamate 5-semialdehyde + Orthophosphate + NADP+ <=> N-Acetyl-L-glutamate 5-phosphate + NADPH + H+ (R03443, EC 1.2.1.38). Catalysed by N-acetyl-gamma-glutamyl-phosphate reductase: argC (NSJP_3588).
(4) N-Acetyl-L-glutamate 5-semialdehyde => N-Acetylornithine. N-Acetylornithine + 2-Oxoglutarate <=> N-Acetyl-L-glutamate 5-semialdehyde + L-Glutamate (R02283, EC 2.6.1.11). Catalysed by acetylornithine/N-succinyldiaminopimelate aminotransferase: argD (NSJP_1526).
(5) N-Acetylornithine <=> L-Ornithine. N-Acetylornithine + L-Glutamate <=> L-Ornithine + N-Acetyl-L-glutamate (R02282, EC 2.3.1.35). Catalysed by glutamate N-acetyltransferase / amino-acid N-acetyltransferase: argJ.

Arginine biosynthesis, ornithine => arginine (module M00844, complete in this genome)
(1) Carbamoyl phosphate + L-Ornithine => L-Citrulline. Carbamoyl phosphate + L-Ornithine <=> Orthophosphate + L-Citrulline (R01398, EC 2.1.3.3). Catalysed by ornithine carbamoyltransferase: argF (NSJP_1527).
(2) L-Citrulline + L-Aspartate => N-(L-Arginino)succinate. ATP + L-Citrulline + L-Aspartate <=> AMP + Diphosphate + N-(L-Arginino)succinate (R01954, EC 6.3.4.5). Catalysed by argininosuccinate synthase: argG (NSJP_1528).
(3) N-(L-Arginino)succinate => L-Arginine + Fumarate. N-(L-Arginino)succinate <=> Fumarate + L-Arginine (R01086, EC 4.3.2.1). Catalysed by argininosuccinate lyase: argH (NSJP_1529).

Ornithine-ammonia cycle (module M00978, partly present)
(1) Ammonia => L-Glutamine. ATP + L-Glutamate + Ammonia <=> ADP + Orthophosphate + L-Glutamine (R00253, EC 6.3.1.2). Catalysed by glutamine synthetase: glnA (NSJP_2402).
(2) L-Glutamine => Carbamoyl phosphate. 2 ATP + L-Glutamine + HCO3- + H2O <=> 2 ADP + Orthophosphate + L-Glutamate + Carbamoyl phosphate (R00575, EC 6.3.5.5). Catalysed by carbamoyl-phosphate synthase small subunit: carA (NSJP_3992).
(3) Carbamoyl phosphate => L-Citrulline. Reaction R01398 (argF), as in step 1 of module M00844.
(4) L-Citrulline => N-(L-Arginino)succinate. Reaction R01954 (argG), as in step 2 of module M00844.
(5) N-(L-Arginino)succinate => L-Arginine. Reaction R01086 (argH), as in step 3 of module M00844.
(6) L-Arginine => CO2 + Ammonia. L-Arginine + 2 H2O <=> L-Ornithine + CO2 + 2 Ammonia (R13308, EC 3.5.3.27). Catalysed by arginine dihydrolase: NSJP_1571.

Further reactions
* L-Glutamate <=> Ammonia. L-Glutamate + NAD+ + H2O <=> 2-Oxoglutarate + Ammonia + NADH + H+ (R00243, EC 1.4.1.3). Catalysed by glutamate dehydrogenase (NAD(P)+): gdhA (NSJP_1494).
* L-Glutamate <=> Ammonia. L-Glutamate + NADP+ + H2O <=> 2-Oxoglutarate + Ammonia + NADPH + H+ (R00248, EC 1.4.1.3). Catalysed by glutamate dehydrogenase (NAD(P)+): gdhA.
* L-Glutamine => Ammonia. L-Glutamine + H2O <=> L-Glutamate + Ammonia (R00256, EC 3.5.1.2, 6.3.5.5). Catalysed by carbamoyl-phosphate synthase small subunit: carA; phosphoribosylformylglycinamidine synthase subunit PurQ / glutaminase: purQ (NSJP_2448).
* Urea => Ammonia + HCO3-. Urea + 2 H2O <=> HCO3- + 2 Ammonia (R13420, EC 3.5.1.5). Catalysed by urease subunit alpha: ureC (NSJP_2394); urease subunit beta: ureB (NSJP_2395); urease subunit gamma: ureA (NSJP_2396).
* 2-Oxoglutarate => L-Glutamate. L-Aspartate + 2-Oxoglutarate <=> Oxaloacetate + L-Glutamate (R00355, EC 2.6.1.1). Catalysed by aspartate aminotransferase: aatB (NSJP_3382).

Compounds on the reference map, across all species
CO2; Ammonia; L-Glutamate; 2-Oxoglutarate; L-Aspartate; L-Arginine; L-Glutamine; L-Ornithine; Urea; Fumarate; Carbamoyl phosphate; L-Citrulline; N-Acetylornithine; N-Acetyl-L-glutamate; Urea-1-carboxylate; N-Acetyl-L-glutamate 5-semialdehyde; N-(L-Arginino)succinate; N-Acetyl-L-glutamate 5-phosphate; N-Acetyl-L-citrulline; LysW-L-glutamate; LysW-L-glutamyl 5-phosphate; LysW-L-glutamate 5-semialdehyde; LysW-L-ornithine

Modules complete in this genome
* Ornithine biosynthesis, glutamate => ornithine (M00028)
* Arginine biosynthesis, ornithine => arginine (M00844)

Related pathways
* Citrate cycle (TCA cycle); Pyrimidine metabolism; Alanine, aspartate and glutamate metabolism; Arginine and proline metabolism; D-Amino acid metabolism; Nitrogen metabolism
